Organism: Oryza sativa ssp. japonica
Source: MapMan bin assignment (PLAZA 5.0)

Genes assigned to this bin (3):
- LOC4324962 (fructokinase-1-like)
- LOC4340579 (probable fructokinase-6, chloroplastic)
- LOC4344497 (fructokinase-2-like)

MapMan bin: Carbohydrate metabolism > sucrose metabolism > degradation > fructose kinase
Identifier: 3.1.4.4
Parent bin: Carbohydrate metabolism > sucrose metabolism > degradation
